Selenocysteinyl-tRNA(Sec) biosynthesis in Fulvimarina endophytica

Class: Aminoacyl-tRNA biosynthesis. Proteins placed by automatic annotation (unreviewed entries).

Sub-pathway: L-seryl-tRNA(Sec) from L-serine and tRNA(Sec)
Step 1 of 1: serine--tRNA ligase (EC 6.1.1.11). Genes: serS (DYI37_02665, A0A371XAV1)
  tRNA(Sec) + L-serine + ATP = L-seryl-tRNA(Sec) + AMP + diphosphate + H(+) [RHEA:42580]
  tRNA(Ser) + L-serine + ATP = L-seryl-tRNA(Ser) + AMP + diphosphate + H(+) [RHEA:12292]
